Pathway: Fructose and mannose metabolism - Pseudomonas phoenicis 1P02AnB
KEGG pathway pphz00051
Organism: Pseudomonas phoenicis 1P02AnB
Genes are placed on KEGG's reference pathway by orthology. The organism may not use every step.
Only part of this genome's gene assignments is listed here.
Class: Metabolism > Carbohydrate metabolism

[Reactions]
* GDP-mannose => GDP-4-dehydro-6-deoxy-D-mannose. GDP-mannose <=> GDP-4-dehydro-6-deoxy-D-mannose + H2O (R00888, EC 4.2.1.47). Catalysed by GDPmannose 4,6-dehydratase: gmd (AA0Z93_01895).
* D-Glyceraldehyde 3-phosphate <=> Glycerone phosphate (R01015, EC 5.3.1.1). Catalysed by triosephosphate isomerase (TIM): tpiA (AA0Z93_03990).
